Pathway: Pantothenate and CoA biosynthesis - Chryseobacterium indologenes
KEGG pathway cio00770
Organism: Chryseobacterium indologenes (Prokaryotes > Bacteria > Bacteroidota > Chryseobacterium)
Genes are placed on KEGG's reference pathway by orthology. The organism may not use every step.
Class: Metabolism > Metabolism of cofactors and vitamins

Pantothenate biosynthesis, valine/L-aspartate => pantothenate (module M00119, complete in this genome)
1. L-Valine <=> 3-Methyl-2-oxobutanoic acid. L-Valine + 2-Oxoglutarate <=> 3-Methyl-2-oxobutanoic acid + L-Glutamate (R01214, EC 2.6.1.42). Catalysed by branched-chain amino acid aminotransferase: ilvE (CEQ15_01455), CEQ15_04785.
2. 3-Methyl-2-oxobutanoic acid => 2-Dehydropantoate. 5,10-Methylenetetrahydrofolate + 3-Methyl-2-oxobutanoic acid + H2O <=> Tetrahydrofolate + 2-Dehydropantoate (R01226, EC 2.1.2.11). Catalysed by 3-methyl-2-oxobutanoate hydroxymethyltransferase: panB (CEQ15_16950).
3. 2-Dehydropantoate <=> (R)-Pantoate. (R)-Pantoate + NADP+ <=> 2-Dehydropantoate + NADPH + H+ (R02472, EC 1.1.1.169). Catalysed by 2-dehydropantoate 2-reductase: CEQ15_04185.
4. New starting compound: L-Aspartate => beta-Alanine. L-Aspartate <=> beta-Alanine + CO2 (R00489, EC 4.1.1.11). Catalysed by aspartate 1-decarboxylase: CEQ15_13895.
5. (R)-Pantoate + beta-Alanine => Pantothenate. ATP + (R)-Pantoate + beta-Alanine <=> AMP + Diphosphate + Pantothenate (R02473, EC 6.3.2.1). Catalysed by pantoate--beta-alanine ligase: CEQ15_22545.

Coenzyme A biosynthesis, pantothenate => CoA (module M00120, complete in this genome)
1. Pantothenate => D-4'-Phosphopantothenate. ATP + Pantothenate <=> ADP + D-4'-Phosphopantothenate (R03018, EC 2.7.1.33). Catalysed by type III pantothenate kinase: CEQ15_19090.
2. D-4'-Phosphopantothenate => (R)-4'-Phosphopantothenoyl-L-cysteine. CTP + D-4'-Phosphopantothenate + L-Cysteine <=> CMP + Diphosphate + (R)-4'-Phosphopantothenoyl-L-cysteine (R04231, EC 6.3.2.5). Catalysed by phosphopantothenoylcysteine decarboxylase / phosphopantothenate---cysteine ligase: coaBC (CEQ15_17265).
3. (R)-4'-Phosphopantothenoyl-L-cysteine => Pantetheine 4'-phosphate. (R)-4'-Phosphopantothenoyl-L-cysteine <=> Pantetheine 4'-phosphate + CO2 (R03269, EC 4.1.1.36). Catalysed by phosphopantothenoylcysteine decarboxylase / phosphopantothenate---cysteine ligase: coaBC.
4. Pantetheine 4'-phosphate <=> Dephospho-CoA. ATP + Pantetheine 4'-phosphate <=> Diphosphate + Dephospho-CoA (R03035, EC 2.7.7.3). Catalysed by pantetheine-phosphate adenylyltransferase: CEQ15_21685.
5. Dephospho-CoA => CoA. ATP + Dephospho-CoA <=> ADP + CoA (R00130, EC 2.7.1.24). Catalysed by dephospho-CoA kinase: CEQ15_15735.

Further reactions
  3-Aminopropanal => beta-Alanine. 3-Aminopropanal + NAD+ + H2O <=> beta-Alanine + NADH + H+ (R00904, EC 1.2.1.3). Catalysed by aldehyde dehydrogenase (NAD+): CEQ15_07790.
  CoA + Apo-[acyl-carrier protein] => Acyl-carrier protein + Adenosine 3',5'-bisphosphate. CoA + Apo-[acyl-carrier protein] <=> Adenosine 3',5'-bisphosphate + Acyl-carrier protein (R01625, EC 2.7.8.-). Catalysed by 4'-phosphopantetheinyl transferase: CEQ15_18245.
  Acyl-carrier protein => Pantetheine 4'-phosphate + Apo-[acyl-carrier protein]. Acyl-carrier protein + H2O <=> Pantetheine 4'-phosphate + Apo-[acyl-carrier protein] (R01623, EC 3.1.4.14). Catalysed by acyl carrier protein phosphodiesterase: CEQ15_15155.
  Pyruvate => (S)-2-Acetolactate. (S)-2-Acetolactate + CO2 <=> 2 Pyruvate (R00226, EC 2.2.1.6). Catalysed by acetolactate synthase I/II/III large subunit: ilvB (CEQ15_01465); acetolactate synthase I/III small subunit: CEQ15_01470.
  (S)-2-Acetolactate => (R)-2,3-Dihydroxy-3-methylbutanoate. (R)-2,3-Dihydroxy-3-methylbutanoate + NADP+ <=> (S)-2-Acetolactate + NADPH + H+ (R04439, EC 1.1.1.86). Catalysed by ketol-acid reductoisomerase: ilvC (CEQ15_01475).
  (R)-2,3-Dihydroxy-3-methylbutanoate => 3-Methyl-2-oxobutanoic acid. (R)-2,3-Dihydroxy-3-methylbutanoate <=> 3-Methyl-2-oxobutanoic acid + H2O (R04441, EC 4.2.1.9). Catalysed by dihydroxy-acid dehydratase: ilvD (CEQ15_01460).
  Pantetheine => Pantetheine 4'-phosphate. ATP + Pantetheine <=> ADP + Pantetheine 4'-phosphate (R02971, EC 2.7.1.33). Catalysed by type III pantothenate kinase: CEQ15_19090.
  N-((R)-Pantothenoyl)-L-cysteine => (R)-4'-Phosphopantothenoyl-L-cysteine. ATP + N-((R)-Pantothenoyl)-L-cysteine <=> ADP + (R)-4'-Phosphopantothenoyl-L-cysteine (R04391, EC 2.7.1.33). Catalysed by type III pantothenate kinase: CEQ15_19090.

Modules complete in this genome
  Valine/isoleucine biosynthesis, pyruvate => valine / 2-oxobutanoate => isoleucine (M00019)
  Pantothenate biosynthesis, valine/L-aspartate => pantothenate (M00119)
  Coenzyme A biosynthesis, pantothenate => CoA (M00120)
